AGORA2 Eggerthella lenta HGA1: Bile acid metabolism
Organism: Eggerthella lenta HGA1
28 reactions and 9 genes.

reaction | equation | compartment | EC | gene rule | PMID
Cholate:CoA ligase (AMP-forming) (EC:6.2.1.7) cytoplasmic | ATP + Cholate + Coenzyme A -> AMP + choloyl-CoA(4-) + Diphosphate | cytosol | - | NaN.570_15.peg | -
NAD(P)-dependent 3-alpha-hydroxysteryl-CoA dehydrogenase, cholate 7-alpha/beta dehydroxylation pathway | choloyl-CoA(4-) + Nicotinamide adenine dinucleotide phosphate <-> 3-dehydro-Choloyl-CoA + proton + Nicotinamide adenine dinucleotide phosphate - reduced | cytosol | - | NaN.558.peg or NaN.559.peg or NaN.560.peg | -
NAD(H)-dependent delta4-cholenoyl-CoA oxidoreductase, cholate 7-alpha/beta dehydroxylation pathway | 3-dehydro-Choloyl-CoA + Nicotinamide adenine dinucleotide <-> 3-dehydro-delta-4,6-Lithocholate + proton + Nicotinamide adenine dinucleotide - reduced | cytosol | - | NaN.563_11_12.peg or NaN.563_11_12.peg or NaN.564_11_12.peg or NaN.564_11_12.peg | -
NADP(H)-dependent delta4-cholenoyl-CoA oxidoreductase, cholate 7-alpha/beta dehydroxylation pathway | 3-dehydro-Choloyl-CoA + Nicotinamide adenine dinucleotide phosphate <-> 3-dehydro-delta-4,6-Lithocholate + proton + Nicotinamide adenine dinucleotide phosphate - reduced | cytosol | - | NaN.563_11_12.peg or NaN.563_11_12.peg or NaN.564_11_12.peg or NaN.564_11_12.peg | -
Bile acid CoA-transferase (EC 2.8.3.25), cholate 7-alpha/beta dehydroxylation pathway | 3-dehydro-delta-4,6-Lithocholate + Cholate -> 3-dehydro-delta-4-Choloate + choloyl-CoA(4-) | cytosol | - | NaN.570_15.peg | -
Bile acid 7-alpha dehydratase (EC 4.2.1.106), cholate 7-alpha/beta dehydroxylation pathway | 3-dehydro-delta-4-Choloate -> 3-dehydro-delta-4,6-Deoxycholate + Water | cytosol | - | NaN.557_13_14.peg or NaN.557_13_14.peg | -
NAD(H)-dependent delta6-hydroxysteroid reductase, cholate 7-alpha/beta dehydroxylation pathway | 3-dehydro-delta-4,6-Deoxycholate + proton + Nicotinamide adenine dinucleotide - reduced <-> 3-dehydro-delta-4-Deoxycholate + Nicotinamide adenine dinucleotide | cytosol | - | NaN.1932_17_18.peg or NaN.1932_17_18.peg | -
NAD(H)-dependent delta6-hydroxysteroid reductase, allo-DCA forming, cholate 7-alpha/beta dehydroxylation pathway | 3-dehydro-delta-4-Deoxycholate + proton + Nicotinamide adenine dinucleotide - reduced <-> 3-dehydro-Deoxycholate + Nicotinamide adenine dinucleotide | cytosol | - | NaN.1932_17_18.peg or NaN.1932_17_18.peg | -
NAD(H)-dependent delta4-hydroxysteroid reductase, allo-DCA forming, cholate 7-alpha/beta dehydroxylation pathway | 3-dehydro-Deoxycholate + proton + Nicotinamide adenine dinucleotide - reduced <-> Allodeoxycholic acid + Nicotinamide adenine dinucleotide | cytosol | - | NaN.1932_17_18.peg or NaN.1932_17_18.peg | -
NAD(H)-dependent delta4-hydroxysteroid reductase, cholate 7-alpha/beta dehydroxylation pathway | 3-dehydro-delta-4-Deoxycholate + proton + Nicotinamide adenine dinucleotide - reduced <-> 3-dehydro-Deoxycholate + Nicotinamide adenine dinucleotide | cytosol | - | NaN.1932_17_18.peg or NaN.1932_17_18.peg | -
NAD(H)-dependent 3-alpha-hydroxysteroid reductase, cholate 7-alpha/beta dehydroxylation pathway | 3-dehydro-Deoxycholate + proton + Nicotinamide adenine dinucleotide - reduced <-> deoxycholic acid + Nicotinamide adenine dinucleotide | cytosol | - | NaN.1931.peg | -
Chenodeoxycholate:CoA ligase (AMP-forming) (EC:6.2.1.7) cytoplasmic | chenodeoxycholate + ATP + Coenzyme A -> AMP + chenodeoxycholoyl coenzyme a + Diphosphate | cytosol | - | NaN.570_15.peg | -
NAD(P)-dependent 3-alpha-hydroxysteryl-CoA dehydrogenase, chenodeoxycholate 7-alpha/beta dehydroxylation pathway | chenodeoxycholoyl coenzyme a + Nicotinamide adenine dinucleotide phosphate <-> 3-dehydro-Chenodeoxycholoyl-CoA + proton + Nicotinamide adenine dinucleotide phosphate - reduced | cytosol | - | NaN.558.peg or NaN.559.peg or NaN.560.peg | -
NAD(H)-dependent delta4-cholenoyl-CoA oxidoreductase, chenodeoxycholate 7-alpha/beta dehydroxylation pathway | 3-dehydro-Chenodeoxycholoyl-CoA + Nicotinamide adenine dinucleotide <-> 3-dehydro-delta-4-Chenodeoxycholoyl-CoA + proton + Nicotinamide adenine dinucleotide - reduced | cytosol | - | NaN.563_11_12.peg or NaN.563_11_12.peg or NaN.564_11_12.peg or NaN.564_11_12.peg | -
NADP(H)-dependent delta4-cholenoyl-CoA oxidoreductase, chenodeoxycholate 7-alpha/beta dehydroxylation pathway | 3-dehydro-Chenodeoxycholoyl-CoA + Nicotinamide adenine dinucleotide phosphate <-> 3-dehydro-delta-4-Chenodeoxycholoyl-CoA + proton + Nicotinamide adenine dinucleotide phosphate - reduced | cytosol | - | NaN.563_11_12.peg or NaN.563_11_12.peg or NaN.564_11_12.peg or NaN.564_11_12.peg | -
Bile acid CoA-transferase (EC 2.8.3.25), chenodeoxycholate 7-alpha/beta dehydroxylation pathway | 3-dehydro-delta-4-Chenodeoxycholoyl-CoA + chenodeoxycholate -> 3-dehydro-delta-4-Chenodeoxycholate + chenodeoxycholoyl coenzyme a | cytosol | - | NaN.570_15.peg | -
Bile acid 7-alpha dehydratase (EC 4.2.1.106), chenodeoxycholate 7-alpha/beta dehydroxylation pathway | 3-dehydro-delta-4-Chenodeoxycholate -> 3-dehydro-delta-4,6-Lithocholate + Water | cytosol | - | NaN.557_13_14.peg or NaN.557_13_14.peg | -
NAD(H)-dependent delta6-hydroxysteroid reductase, chenodeoxycholate & ursodeoxycholate 7-alpha/beta dehydroxylation pathway | 3-dehydro-delta-4,6-Lithocholate + proton + Nicotinamide adenine dinucleotide - reduced <-> 3-dehydro-delta-4-Lithocholate + Nicotinamide adenine dinucleotide | cytosol | - | NaN.1932_17_18.peg or NaN.1932_17_18.peg | -
NAD(H)-dependent delta6-hydroxysteroid reductase, allo-LCA forming, chenodeoxycholate & ursodeoxycholate 7-alpha/beta dehydroxyl... <Preview truncated at 128 characters> | 3-dehydro-delta-4-Lithocholate + proton + Nicotinamide adenine dinucleotide - reduced <-> 3-dehydro-Lithocholate + Nicotinamide adenine dinucleotide | cytosol | - | NaN.1932_17_18.peg or NaN.1932_17_18.peg | -
NAD(H)-dependent delta4-hydroxysteroid reductase, allo-LCA forming, chenodeoxycholate & ursodeoxycholate 7-alpha/beta dehydroxyl... <Preview truncated at 128 characters> | 3-dehydro-Lithocholate + proton + Nicotinamide adenine dinucleotide - reduced <-> Allolithocholic acid + Nicotinamide adenine dinucleotide | cytosol | - | NaN.1932_17_18.peg or NaN.1932_17_18.peg | -
NAD(H)-dependent delta4-hydroxysteroid reductase, chenodeoxycholate & ursodeoxycholate 7-alpha/beta dehydroxylation pathway | 3-dehydro-delta-4-Lithocholate + proton + Nicotinamide adenine dinucleotide - reduced <-> 3-dehydro-Lithocholate + Nicotinamide adenine dinucleotide | cytosol | - | NaN.1932_17_18.peg or NaN.1932_17_18.peg | -
NAD(H)-dependent 3-alpha-hydroxysteroid reductase , chenodeoxycholate & ursodeoxycholate 7-alpha/beta dehydroxylation pathway | 3-dehydro-Lithocholate + proton + Nicotinamide adenine dinucleotide - reduced <-> lithocholate + Nicotinamide adenine dinucleotide | cytosol | - | NaN.1931.peg | -
Ursodeoxycholate:CoA ligase (AMP-forming) (EC:6.2.1.7) cytoplasmic | Ursodiol + ATP + Coenzyme A -> AMP + Diphosphate + Ursodeoxycholoyl-CoA | cytosol | - | NaN.570_15.peg | -
NAD(P)-dependent 3-alpha-hydroxysteryl-CoA dehydrogenase, ursodeoxycholate 7-alpha/beta dehydroxylation pathway | Nicotinamide adenine dinucleotide phosphate + Ursodeoxycholoyl-CoA <-> 3-dehydro-Ursodeoxycholoyl-CoA + proton + Nicotinamide adenine dinucleotide phosphate - reduced | cytosol | - | NaN.558.peg or NaN.559.peg or NaN.560.peg | -
NAD(H)-dependent delta4-cholenoyl-CoA oxidoreductase, ursodeoxycholate 7-alpha/beta dehydroxylation pathway | 3-dehydro-Ursodeoxycholoyl-CoA + Nicotinamide adenine dinucleotide <-> 3-dehydro-delta-4-Ursodeoxycholoyl-CoA + proton + Nicotinamide adenine dinucleotide - reduced | cytosol | - | NaN.563_11_12.peg or NaN.563_11_12.peg or NaN.564_11_12.peg or NaN.564_11_12.peg | -
NADP(H)-dependent delta4-cholenoyl-CoA oxidoreductase, ursodeoxycholate 7-alpha/beta dehydroxylation pathway | 3-dehydro-Ursodeoxycholoyl-CoA + Nicotinamide adenine dinucleotide phosphate <-> 3-dehydro-delta-4-Ursodeoxycholoyl-CoA + proton + Nicotinamide adenine dinucleotide phosphate - reduced | cytosol | - | NaN.563_11_12.peg or NaN.563_11_12.peg or NaN.564_11_12.peg or NaN.564_11_12.peg | -
Bile acid CoA-transferase (EC 2.8.3.25), ursodeoxycholate 7-alpha/beta dehydroxylation pathway | 3-dehydro-delta-4-Ursodeoxycholoyl-CoA + Ursodiol -> 3-dehydro-delta-4-Ursodeoxycholate + Ursodeoxycholoyl-CoA | cytosol | - | NaN.570_15.peg | -
Bile acid 7-alpha dehydratase (EC 4.2.1.106), ursodeoxycholate 7-alpha/beta dehydroxylation pathway | 3-dehydro-delta-4-Ursodeoxycholate -> 3-dehydro-delta-4,6-Lithocholate + Water | cytosol | - | NaN.557_13_14.peg or NaN.557_13_14.peg | -